EMBL GEMs Halarsenatibacter silvermanii SLAS 1: Murein Biosynthesis
Organism: Halarsenatibacter silvermanii SLAS 1
3 reactions and 3 genes.
The model file names no subsystems; reactions are grouped by the subsystem or pathway that their identifiers have in BiGG, VMH, KEGG or MetaCyc, so a group may be only a fragment of its pathway.

1. Murein D,D-carboxypeptidase (murein5p3p) (periplasm) (MDDCP5pp), EC 3.4.16.4
   H2O + Two linked disacharide pentapeptide and tripeptide murein units (uncrosslinked, middle of chain) → D-Alanine + Two linked disacharide tetrapeptide and tripeptide murein units (uncrosslinked, middle of chain)  (periplasm)

2. Murein polymerizing transglycosylase (MPTG)
   2 Undecaprenyl-diphospho-N-acetylmuramoyl-(N-acetylglucosamine)-L-ala-D-glu-meso-2,6-diaminopimeloyl-D-ala-D-ala [cytosol] → 2 H+ [cytosol] + 2 Undecaprenyl diphosphate [cytosol] + Two linked disacharide pentapeptide murein units (uncrosslinked, middle of chain) [periplasm]
   Genes: WP_089758489.1 or WP_089758671.1

3. Murein crosslinking transpeptidase 1B:(A2pm->A2pm) (periplasm) (MCTP1Bpp)
   Two linked disacharide pentapeptide murein units (uncrosslinked, middle of chain) → D-Alanyl-D-alanine + Two disacharide linked murein units, pentapeptide corsslinked tripeptide (A2pm->A2pm) (middle of chain)  (periplasm)
   Genes: WP_089760435.1

Genes: WP_089760435.1, WP_089758489.1, WP_089758671.1